Murein Biosynthesis in Streptomyces niveus SCSIO 3406
Subsystem of EMBL GEMs Streptomyces niveus SCSIO 3406, a genome-scale metabolic model of Streptomyces niveus SCSIO 3406. It holds 8 reactions and 6 genes.
The model file names no subsystems; reactions are grouped by the subsystem or pathway that their identifiers have in BiGG, VMH, KEGG or MetaCyc, so a group may be only a fragment of its pathway.

- 2 Undecaprenyl-diphospho-N-acetylmuramoyl-(N-acetylglucosamine)-L-ala-D-glu-meso-2,6-diaminopimeloyl-D-ala-D-ala [cytosol] => 2 H+ [cytosol] + 2 Undecaprenyl diphosphate [cytosol] + Two linked disacharide pentapeptide murein units (uncrosslinked, middle of chain) [periplasm]. Murein polymerizing transglycosylase, encoded by WP_078075855.1 or WP_078076230.1 or WP_078077784.1 or WP_078079994.1 or (WP_078078622.1 and WP_078079994.1).
- Two linked disacharide pentapeptide murein units (uncrosslinked, middle of chain) => D-Alanine + Two disacharide linked murein units, pentapeptide crosslinked tetrapeptide (A2pm->D-ala) (middle of chain) in the periplasm. Murein crosslinking transpeptidase 1A:(A2pm->D-ala) (periplasm), encoded by WP_078076230.1 or WP_078077350.1 or WP_078079994.1.
- H2O + Two disacharide linked murein units, pentapeptide crosslinked tetrapeptide (A2pm->D-ala) (middle of chain) => D-Alanyl-D-alanine + Two disacharide linked murein units, tripeptide crosslinked tetrapeptide (A2pm->D-ala) (middle of chain) in the periplasm. Murein L,D-carboxypeptidase (murein5px4p) (periplasm) (EC 3.4.17.13), no gene assigned.
- Two linked disacharide pentapeptide murein units (uncrosslinked, middle of chain) => D-Alanyl-D-alanine + Two disacharide linked murein units, pentapeptide corsslinked tripeptide (A2pm->A2pm) (middle of chain) in the periplasm. Murein crosslinking transpeptidase 1B:(A2pm->A2pm) (periplasm), encoded by WP_078076230.1 or WP_078077350.1 or WP_078079994.1.
- H2O + Two disacharide linked murein units, pentapeptide corsslinked tripeptide (A2pm->A2pm) (middle of chain) => D-Alanyl-D-alanine + Two disacharide linked murein units, tripeptide crosslinked tripeptide (A2pm->A2pm) (middle of chain) in the periplasm. Murein L,D-carboxypeptidase (murein5px3p) (periplasm) (EC 3.4.17.13), no gene assigned.
- Undecaprenyl-diphospho-N-acetylmuramoyl-(N-acetylglucosamine)-L-ala-D-glu-meso-2,6-diaminopimeloyl-D-ala-D-ala [cytosol] + Two linked disacharide pentapeptide murein units (uncrosslinked, middle of chain) [periplasm] => H+ [cytosol] + Undecaprenyl diphosphate [cytosol] + Three linked disacharide pentapeptide murein units (uncrosslinked, middle of chain) [periplasm]. Murein polymerizing transglycosylase 2 (three linked units), encoded by WP_078076230.1 or WP_078079994.1 or (WP_078078622.1 and WP_078079994.1).
- Three linked disacharide pentapeptide murein units (uncrosslinked, middle of chain) => 2 D-Alanine + Three disacharide linked murein units (pentapeptide crosslinked tetrapeptide (A2pm->D-ala) tetrapeptide corsslinked tetrapeptide (A2pm->D-ala)) (middle of chain) in the periplasm. Murein crosslinking transpeptidase 1A:(A2pm->D-ala) (periplasm), encoded by WP_078076230.1 or WP_078077350.1 or WP_078079994.1.
- H2O + Three disacharide linked murein units (pentapeptide crosslinked tetrapeptide (A2pm->D-ala) tetrapeptide corsslinked tetrapeptide (A2pm->D-ala)) (middle of chain) => D-Alanine + Three disacharide linked murein units (tetrapeptide crosslinked tetrapeptide (A2pm->D-ala) & tetrapeptide corsslinked tetrapeptide (A2pm->D-ala)) (middle of chain) in the periplasm. Murein D,D-carboxypeptidase (murein5px4px4p) (periplasm) (EC 3.4.16.4), no gene assigned.

Genes: WP_078076230.1, WP_078077350.1, WP_078079994.1, WP_078075855.1, WP_078077784.1, WP_078078622.1